One subsystem of Path2Models BMID000000141562, a genome-scale metabolic model of Burkholderia sp. (strain CCGE1003): 6 reactions and 17 genes.
The model assigns no subsystems; reactions are grouped by the KEGG pathway of their KEGG reaction, so a group may be only a fragment of its pathway. Arrows are two-way because the pipeline did not curate directions.

1. R03898, EC 4.2.1.35
   H2O + citraconate(2-) <=> D-erythro-3-methylmalate(2-)  (intracellular)
   Genes: BC1003_0719 or BC1003_0720 or BC1003_1417 or BC1003_4595 or BC1003_4597

2. (2R,3S)-3-methylmalate:NAD+ oxidoreductase, EC 1.1.1.85, 1.1.1.n5
   NADH(2-) + CO(2) + 2-oxobutanoate <=> D-erythro-3-methylmalate(2-) + NAD(+)  (intracellular)
   Genes: BC1003_4594

3. (R)-2-Methylmalate hydro-lyase, EC 4.2.1.35
   H2O + citraconate(2-) <=> D-citramalate(2-)  (intracellular)
   Genes: BC1003_0719 or BC1003_0720 or BC1003_1417 or BC1003_4595 or BC1003_4597

4. pyruvate:pyruvate acetaldehydetransferase (decarboxylating), EC 2.2.1.6, 4.1.3.18
   H(+) + 2 pyruvate <=> CO(2) + 2-acetyllactate  (intracellular)
   Genes: BC1003_1031 or BC1003_2334 or BC1003_2335 or BC1003_3429 or BC1003_4300 or MetaCyc_GBXV_2367_MONOMER

5. 4-hydroxy-4-methyl-2-oxoglutarate pyruvate-lyase (pyruvate-forming), EC 4.1.3.17
   2 pyruvate <=> 4-hydroxy-4-methyl-2-oxoglutarate(2-)  (intracellular)
   Genes: BC1003_3948 or BC1003_3990 or MetaCyc_GBXV_4059_MONOMER

6. Itaconate:CoA ligase (ADP-forming), EC 6.2.1.5
   CoA + itaconate(2-) + ATP <=> itaconyl-CoA(5-) + ADP + phosphate  (intracellular)
   Genes: BC1003_2877 or BC1003_2878

Subsystem: C5-Branched dibasic acid metabolism